ECM-receptor interaction - Anopheles coluzzii
KEGG pathway acoz04512
Organism: Anopheles coluzzii (Eukaryotes > Animals > Insects > Diptera)
The steps and any description are KEGG's general ones. This genome's genes are matched to them by orthology.
Only part of this genome's gene assignments is listed here.
Class: Environmental Information Processing > Signaling molecules and interaction

Interactions and regulation (reference wiring, genes placed by orthology):
- Key: -> activation, -| inhibition, => induced expression, =| repressed expression, --- binding, -+- dissociation, ..> indirect effect, -/- lost interaction, ... state change.
- vkg/120957860 [COL2A]/120955554 [COL9A] -> mys
- LanB2 group (LanB2, LanB1, wb, LanA) -> mys
- vkg/120957860 [COL2A]/120955554 [COL9A] -> mys
- LanB2 group -> mys
- LanB2 group -> mys
- Tsp -> mys
- vkg/120957860 [COL2A]/120955554 [COL9A] -> mys
- vkg/120957860 [COL2A]/120955554 [COL9A] -> mys
- LanB2 group -> mys
- vkg/120957860 [COL2A]/120955554 [COL9A] -> mys
- vkg/120957860 [COL2A]/120955554 [COL9A] -> mys
- LanB2 group -> mys
- LanB2 group -> Dg
- LanB2 group -> the complex of mew + mys

Genes:
- Tsp (120961050): thrombospondin 2/3/4/5 [K04659]
- LanB2 (120952760): laminin, gamma 1 [K05635]
- LanB1 (120947868): laminin, beta 1 [K05636]
- wb (120959450): laminin, alpha 1/2 [K05637]
- mys (120959494): integrin beta-PS isoform X1 [K05719]
- vkg (120959038): collagen alpha-1(III) chain [K06237]
- LanA (120953798): laminin, alpha 3/5 [K06240]
- Dg (120951009): dystroglycan 1 [K06265]
- mew (120950398): integrin alpha 7 [K06583]
- 120955554: collagen type IX alpha [K08131]
- 120957860: collagen type II alpha [K19719]
